Pantothenate and CoA biosynthesis - Sphaerospermopsis torques-reginae
KEGG pathway stoq00770
Organism: Sphaerospermopsis torques-reginae (Prokaryotes > Bacteria > Cyanobacteriota > Sphaerospermopsis)
Derived from the reference map by orthology, which does not show that the pathway is active here.
Only part of this genome's gene assignments is listed here.
Class: Metabolism > Metabolism of cofactors and vitamins

Coenzyme A biosynthesis, pantothenate => CoA (module M00120, complete in this genome)
Step 1: Pantothenate => D-4'-Phosphopantothenate. ATP + Pantothenate <=> ADP + D-4'-Phosphopantothenate (R03018, EC 2.7.1.33). Catalysed by type III pantothenate kinase: K2F26_18970.
Step 2: D-4'-Phosphopantothenate => (R)-4'-Phosphopantothenoyl-L-cysteine. CTP + D-4'-Phosphopantothenate + L-Cysteine <=> CMP + Diphosphate + (R)-4'-Phosphopantothenoyl-L-cysteine (R04231, EC 6.3.2.5). Catalysed by phosphopantothenoylcysteine decarboxylase / phosphopantothenate---cysteine ligase: coaBC (K2F26_23700).
Step 3: (R)-4'-Phosphopantothenoyl-L-cysteine => Pantetheine 4'-phosphate. (R)-4'-Phosphopantothenoyl-L-cysteine <=> Pantetheine 4'-phosphate + CO2 (R03269, EC 4.1.1.36). Catalysed by phosphopantothenoylcysteine decarboxylase / phosphopantothenate---cysteine ligase: coaBC.
Step 4: Pantetheine 4'-phosphate <=> Dephospho-CoA. ATP + Pantetheine 4'-phosphate <=> Diphosphate + Dephospho-CoA (R03035, EC 2.7.7.3). Catalysed by pantetheine-phosphate adenylyltransferase: coaD (K2F26_24000).
Step 5: Dephospho-CoA => CoA. ATP + Dephospho-CoA <=> ADP + CoA (R00130, EC 2.7.1.24). Catalysed by dephospho-CoA kinase: coaE (K2F26_23330).

Pantothenate biosynthesis, valine/L-aspartate => pantothenate (module M00119, partly present)
Step 1: L-Valine <=> 3-Methyl-2-oxobutanoic acid. Reaction R01214.
Step 2: 3-Methyl-2-oxobutanoic acid => 2-Dehydropantoate. 5,10-Methylenetetrahydrofolate + 3-Methyl-2-oxobutanoic acid + H2O <=> Tetrahydrofolate + 2-Dehydropantoate (R01226, EC 2.1.2.11). Catalysed by 3-methyl-2-oxobutanoate hydroxymethyltransferase: panB (K2F26_11725).
Step 3: 2-Dehydropantoate <=> (R)-Pantoate. (R)-Pantoate + NADP+ <=> 2-Dehydropantoate + NADPH + H+ (R02472, EC 1.1.1.169). Catalysed by 2-dehydropantoate 2-reductase: K2F26_21325.
Step 4: New starting compound: L-Aspartate => beta-Alanine. L-Aspartate <=> beta-Alanine + CO2 (R00489, EC 4.1.1.11). Catalysed by aspartate 1-decarboxylase: K2F26_02760.
Step 5: (R)-Pantoate + beta-Alanine => Pantothenate. ATP + (R)-Pantoate + beta-Alanine <=> AMP + Diphosphate + Pantothenate (R02473, EC 6.3.2.1). Catalysed by pantoate ligase / CMP/dCMP kinase: K2F26_09645.

Further reactions
* 3-Aminopropanal => beta-Alanine. 3-Aminopropanal + NAD+ + H2O <=> beta-Alanine + NADH + H+ (R00904, EC 1.2.1.3). Catalysed by aldehyde dehydrogenase (NAD+): K2F26_19765, K2F26_21810.
* Pyruvate => (S)-2-Acetolactate. (S)-2-Acetolactate + CO2 <=> 2 Pyruvate (R00226, EC 2.2.1.6). Catalysed by acetolactate synthase I/II/III large subunit: K2F26_12370, ilvB (K2F26_17030); acetolactate synthase I/III small subunit: ilvN (K2F26_16525).
* (S)-2-Acetolactate => (R)-2,3-Dihydroxy-3-methylbutanoate. (R)-2,3-Dihydroxy-3-methylbutanoate + NADP+ <=> (S)-2-Acetolactate + NADPH + H+ (R04439, EC 1.1.1.86). Catalysed by ketol-acid reductoisomerase: ilvC (K2F26_23855).
* (R)-2,3-Dihydroxy-3-methylbutanoate => 3-Methyl-2-oxobutanoic acid. (R)-2,3-Dihydroxy-3-methylbutanoate <=> 3-Methyl-2-oxobutanoic acid + H2O (R04441, EC 4.2.1.9). Catalysed by dihydroxy-acid dehydratase: ilvD (K2F26_14590).
* Pantetheine => Pantetheine 4'-phosphate. ATP + Pantetheine <=> ADP + Pantetheine 4'-phosphate (R02971, EC 2.7.1.33). Catalysed by type III pantothenate kinase: K2F26_18970.
* N-((R)-Pantothenoyl)-L-cysteine => (R)-4'-Phosphopantothenoyl-L-cysteine. ATP + N-((R)-Pantothenoyl)-L-cysteine <=> ADP + (R)-4'-Phosphopantothenoyl-L-cysteine (R04391, EC 2.7.1.33). Catalysed by type III pantothenate kinase: K2F26_18970.

Modules complete in this genome
* Coenzyme A biosynthesis, pantothenate => CoA (M00120)
